A KEGG organism pathway
Organism: Massilia forsythiae (Prokaryotes > Bacteria > Betaproteobacteria > Massilia)
Projected from a reference pathway through KEGG orthologs, so not all of it need apply to this organism.
Only part of this genome's gene assignments is listed here.

[Reactions]
- Malonyl-CoA + Acyl-carrier protein => Malonyl-[acyl-carrier protein]. Malonyl-CoA + Acyl-carrier protein <=> CoA + Malonyl-[acyl-carrier protein] (R01626, EC 2.3.1.39). Catalysed by [acyl-carrier-protein] S-malonyltransferase: fabD (HH212_16850).
- Apo-[acyl-carrier protein] => Acyl-carrier protein. CoA + Apo-[acyl-carrier protein] <=> Adenosine 3',5'-bisphosphate + Acyl-carrier protein (R01625, EC 2.7.8.7). Catalysed by holo-[acyl-carrier protein] synthase: HH212_16930.

Name of this pathway: Mycolic acid biosynthesis - Massilia forsythiae
KEGG pathway mfy00074
Class: Metabolism > Lipid metabolism
